Organism: Sedimentisphaera salicampi. Proteins placed by automatic annotation (unreviewed entries).

Sub-pathway: 7,8-dihydrofolate from 2-amino-4-hydroxy-6-hydroxymethyl-7,8-dihydropteridine diphosphate and 4-aminobenzoate
Step 1 of 2: dihydropteroate synthase (EC 2.5.1.15). Genes: folP (STSP1_00338, A0A1W6LJM8)
  (7,8-dihydropterin-6-yl)methyl diphosphate + 4-aminobenzoate = 7,8-dihydropteroate + diphosphate [RHEA:19949]

Not placed at a step:
Other members. Genes: folK (STSP1_01094, A0A1W6LLR3)

Pathway: tetrahydrofolate biosynthesis (cofactor biosynthesis) in Sedimentisphaera salicampi.
